MapMan bin: Multi-process regulation > Rop-GTPase regulatory system > ROP GTPase effector activities > GTPase effector (RIP)
Species: Tripterygium wilfordii
Database: MapMan bin assignment (PLAZA 5.0)
Identifier: 27.4.5.1
Parent bin: Multi-process regulation > Rop-GTPase regulatory system > ROP GTPase effector activities

Genes assigned to this bin (5):
- TWI31G1142
- TWI74G0368
- TWI75G0103
- TWI77G0173
- TWI79G0235
